Organism: Perca flavescens. Proteins placed by automatic annotation (unreviewed entries).

Sub-pathway: hypotaurine from L-cysteine
Step 1 of 2: cysteine dioxygenase (EC 1.13.11.20). Genes: EPR50_G00052410 (A0A484DBY2)
  L-cysteine + O2 = 3-sulfino-L-alanine + H(+) [RHEA:20441]

Pathway: taurine biosynthesis (organosulfur biosynthesis) in Perca flavescens.
